Organism: Juglans regia
Source: PlantRegMap (part 2 of 3)
Method: promoter scan with the factor's binding motif, no further support

Genes with the motif in their promoter, continued:
WALNUT_00010447, WALNUT_00010456, WALNUT_00010461, WALNUT_00010462, WALNUT_00010468, WALNUT_00010492, WALNUT_00010499, WALNUT_00010502, WALNUT_00010504, WALNUT_00010505, WALNUT_00010506, WALNUT_00010507, WALNUT_00010512, WALNUT_00010562, WALNUT_00010565, WALNUT_00010578, WALNUT_00010584, WALNUT_00010592, WALNUT_00010596, WALNUT_00010597, WALNUT_00010613, WALNUT_00010630, WALNUT_00010643, WALNUT_00010644, WALNUT_00010647,
WALNUT_00010648, WALNUT_00010650, WALNUT_00010671, WALNUT_00010674, WALNUT_00010683, WALNUT_00010684, WALNUT_00010688, WALNUT_00010689, WALNUT_00010690, WALNUT_00010696, WALNUT_00010711, WALNUT_00010726, WALNUT_00010735, WALNUT_00010749, WALNUT_00010752, WALNUT_00010762, WALNUT_00010764, WALNUT_00010768, WALNUT_00010781, WALNUT_00010783, WALNUT_00010792, WALNUT_00010796, WALNUT_00010797, WALNUT_00010809, WALNUT_00010815,
WALNUT_00010819, WALNUT_00010824, WALNUT_00010825, WALNUT_00010834, WALNUT_00010840, WALNUT_00010841, WALNUT_00010851, WALNUT_00010853, WALNUT_00010855, WALNUT_00010857, WALNUT_00010866, WALNUT_00010873, WALNUT_00010876, WALNUT_00010877, WALNUT_00010878, WALNUT_00010879, WALNUT_00010882, WALNUT_00010887, WALNUT_00010893, WALNUT_00010895, WALNUT_00010901, WALNUT_00010904, WALNUT_00010905, WALNUT_00010909, WALNUT_00010912,
WALNUT_00010914, WALNUT_00010925, WALNUT_00010929, WALNUT_00010930, WALNUT_00010932, WALNUT_00010934, WALNUT_00010938, WALNUT_00010939, WALNUT_00010945, WALNUT_00010956, WALNUT_00010962, WALNUT_00010972, WALNUT_00010973, WALNUT_00010986, WALNUT_00010995, WALNUT_00011004, WALNUT_00011012, WALNUT_00011013, WALNUT_00011015, WALNUT_00011019, WALNUT_00011022, WALNUT_00011040, WALNUT_00011048, WALNUT_00011060, WALNUT_00011061,
WALNUT_00011062, WALNUT_00011066, WALNUT_00011075, WALNUT_00011088, WALNUT_00011090, WALNUT_00011101, WALNUT_00011105, WALNUT_00011109, WALNUT_00011112, WALNUT_00011116, WALNUT_00011131, WALNUT_00011136, WALNUT_00011138, WALNUT_00011143, WALNUT_00011144, WALNUT_00011147, WALNUT_00011152, WALNUT_00011153, WALNUT_00011156, WALNUT_00011168, WALNUT_00011183, WALNUT_00011190, WALNUT_00011193, WALNUT_00011194, WALNUT_00011195,
WALNUT_00011205, WALNUT_00011209, WALNUT_00011227, WALNUT_00011232, WALNUT_00011235, WALNUT_00011253, WALNUT_00011256, WALNUT_00011266, WALNUT_00011275, WALNUT_00011276, WALNUT_00011281, WALNUT_00011286, WALNUT_00011294, WALNUT_00011314, WALNUT_00011321, WALNUT_00011323, WALNUT_00011335, WALNUT_00011336, WALNUT_00011344, WALNUT_00011345, WALNUT_00011346, WALNUT_00011354, WALNUT_00011356, WALNUT_00011357, WALNUT_00011361,
WALNUT_00011373, WALNUT_00011374, WALNUT_00011379, WALNUT_00011380, WALNUT_00011387, WALNUT_00011401, WALNUT_00011404, WALNUT_00011419, WALNUT_00011433, WALNUT_00011437, WALNUT_00011452, WALNUT_00011458, WALNUT_00011465, WALNUT_00011496, WALNUT_00011510, WALNUT_00011516, WALNUT_00011521, WALNUT_00011522, WALNUT_00011528, WALNUT_00011532, WALNUT_00011537, WALNUT_00011539, WALNUT_00011546, WALNUT_00011551, WALNUT_00011563,
WALNUT_00011566, WALNUT_00011567, WALNUT_00011568, WALNUT_00011571, WALNUT_00011574, WALNUT_00011580, WALNUT_00011581, WALNUT_00011582, WALNUT_00011583, WALNUT_00011588, WALNUT_00011589, WALNUT_00011602, WALNUT_00011617, WALNUT_00011629, WALNUT_00011632, WALNUT_00011636, WALNUT_00011643, WALNUT_00011650, WALNUT_00011651, WALNUT_00011655, WALNUT_00011659, WALNUT_00011661, WALNUT_00011662, WALNUT_00011670, WALNUT_00011671,
WALNUT_00011673, WALNUT_00011678, WALNUT_00011682, WALNUT_00011684, WALNUT_00011693, WALNUT_00011700, WALNUT_00011718, WALNUT_00011726, WALNUT_00011735, WALNUT_00011737, WALNUT_00011758, WALNUT_00011767, WALNUT_00011781, WALNUT_00011789, WALNUT_00011793, WALNUT_00011795, WALNUT_00011805, WALNUT_00011815, WALNUT_00011822, WALNUT_00011823, WALNUT_00011839, WALNUT_00011845, WALNUT_00011847, WALNUT_00011861, WALNUT_00011862,
WALNUT_00011863, WALNUT_00011866, WALNUT_00011874, WALNUT_00011898, WALNUT_00011910, WALNUT_00011917, WALNUT_00011920, WALNUT_00011948, WALNUT_00011954, WALNUT_00011955, WALNUT_00011960, WALNUT_00011967, WALNUT_00011968, WALNUT_00011969, WALNUT_00011970, WALNUT_00011983, WALNUT_00011989, WALNUT_00011991, WALNUT_00012001, WALNUT_00012002, WALNUT_00012005, WALNUT_00012007, WALNUT_00012011, WALNUT_00012030, WALNUT_00012036,
WALNUT_00012038, WALNUT_00012040, WALNUT_00012041, WALNUT_00012063, WALNUT_00012065, WALNUT_00012066, WALNUT_00012071, WALNUT_00012074, WALNUT_00012077, WALNUT_00012086, WALNUT_00012090, WALNUT_00012094, WALNUT_00012095, WALNUT_00012102, WALNUT_00012107, WALNUT_00012111, WALNUT_00012124, WALNUT_00012128, WALNUT_00012137, WALNUT_00012138, WALNUT_00012151, WALNUT_00012168, WALNUT_00012206, WALNUT_00012211, WALNUT_00012222,
WALNUT_00012226, WALNUT_00012227, WALNUT_00012236, WALNUT_00012241, WALNUT_00012245, WALNUT_00012248, WALNUT_00012257, WALNUT_00012278, WALNUT_00012281, WALNUT_00012282, WALNUT_00012285, WALNUT_00012293, WALNUT_00012302, WALNUT_00012328, WALNUT_00012332, WALNUT_00012334, WALNUT_00012338, WALNUT_00012352, WALNUT_00012375, WALNUT_00012381, WALNUT_00012398, WALNUT_00012404, WALNUT_00012406, WALNUT_00012421, WALNUT_00012430,
WALNUT_00012432, WALNUT_00012438, WALNUT_00012455, WALNUT_00012464, WALNUT_00012473, WALNUT_00012485, WALNUT_00012497, WALNUT_00012499, WALNUT_00012503, WALNUT_00012504, WALNUT_00012512, WALNUT_00012523, WALNUT_00012533, WALNUT_00012551, WALNUT_00012573, WALNUT_00012574, WALNUT_00012593, WALNUT_00012595, WALNUT_00012596, WALNUT_00012611, WALNUT_00012644, WALNUT_00012655, WALNUT_00012663, WALNUT_00012668, WALNUT_00012677,
WALNUT_00012678, WALNUT_00012694, WALNUT_00012696, WALNUT_00012698, WALNUT_00012700, WALNUT_00012706, WALNUT_00012708, WALNUT_00012722, WALNUT_00012726, WALNUT_00012731, WALNUT_00012739, WALNUT_00012746, WALNUT_00012747, WALNUT_00012753, WALNUT_00012760, WALNUT_00012774, WALNUT_00012779, WALNUT_00012780, WALNUT_00012788, WALNUT_00012800, WALNUT_00012808, WALNUT_00012820, WALNUT_00012825, WALNUT_00012828, WALNUT_00012834,
WALNUT_00012845, WALNUT_00012850, WALNUT_00012854, WALNUT_00012856, WALNUT_00012857, WALNUT_00012876, WALNUT_00012881, WALNUT_00012883, WALNUT_00012885, WALNUT_00012889, WALNUT_00012891, WALNUT_00012895, WALNUT_00012908, WALNUT_00012914, WALNUT_00012916, WALNUT_00012926, WALNUT_00012927, WALNUT_00012935, WALNUT_00012939, WALNUT_00012942, WALNUT_00012943, WALNUT_00012952, WALNUT_00012960, WALNUT_00012964, WALNUT_00012968,
WALNUT_00012970, WALNUT_00012977, WALNUT_00012980, WALNUT_00012981, WALNUT_00012989, WALNUT_00012993, WALNUT_00013002, WALNUT_00013014, WALNUT_00013022, WALNUT_00013024, WALNUT_00013025, WALNUT_00013026, WALNUT_00013031, WALNUT_00013039, WALNUT_00013064, WALNUT_00013071, WALNUT_00013073, WALNUT_00013075, WALNUT_00013076, WALNUT_00013080, WALNUT_00013083, WALNUT_00013085, WALNUT_00013089, WALNUT_00013093, WALNUT_00013100,
WALNUT_00013101, WALNUT_00013103, WALNUT_00013104, WALNUT_00013111, WALNUT_00013112, WALNUT_00013131, WALNUT_00013145, WALNUT_00013147, WALNUT_00013148, WALNUT_00013157, WALNUT_00013165, WALNUT_00013170, WALNUT_00013183, WALNUT_00013186, WALNUT_00013187, WALNUT_00013193, WALNUT_00013203, WALNUT_00013208, WALNUT_00013214, WALNUT_00013216, WALNUT_00013217, WALNUT_00013241, WALNUT_00013254, WALNUT_00013262, WALNUT_00013282,
WALNUT_00013301, WALNUT_00013315, WALNUT_00013321, WALNUT_00013322, WALNUT_00013332, WALNUT_00013338, WALNUT_00013344, WALNUT_00013363, WALNUT_00013379, WALNUT_00013383, WALNUT_00013388, WALNUT_00013392, WALNUT_00013394, WALNUT_00013395, WALNUT_00013396, WALNUT_00013418, WALNUT_00013425, WALNUT_00013427, WALNUT_00013431, WALNUT_00013433, WALNUT_00013434, WALNUT_00013447, WALNUT_00013458, WALNUT_00013459, WALNUT_00013461,
WALNUT_00013463, WALNUT_00013464, WALNUT_00013477, WALNUT_00013478, WALNUT_00013482, WALNUT_00013485, WALNUT_00013501, WALNUT_00013516, WALNUT_00013519, WALNUT_00013523, WALNUT_00013526, WALNUT_00013531, WALNUT_00013534, WALNUT_00013539, WALNUT_00013560, WALNUT_00013573, WALNUT_00013583, WALNUT_00013592, WALNUT_00013596, WALNUT_00013598, WALNUT_00013600, WALNUT_00013604, WALNUT_00013629, WALNUT_00013656, WALNUT_00013659,
WALNUT_00013664, WALNUT_00013669, WALNUT_00013676, WALNUT_00013681, WALNUT_00013682, WALNUT_00013685, WALNUT_00013686, WALNUT_00013695, WALNUT_00013703, WALNUT_00013723, WALNUT_00013724, WALNUT_00013730, WALNUT_00013735, WALNUT_00013739, WALNUT_00013758, WALNUT_00013759, WALNUT_00013761, WALNUT_00013764, WALNUT_00013771, WALNUT_00013773, WALNUT_00013775, WALNUT_00013779, WALNUT_00013783, WALNUT_00013799, WALNUT_00013808,
WALNUT_00013821, WALNUT_00013826, WALNUT_00013831, WALNUT_00013839, WALNUT_00013840, WALNUT_00013841, WALNUT_00013842, WALNUT_00013852, WALNUT_00013860, WALNUT_00013865, WALNUT_00013871, WALNUT_00013883, WALNUT_00013885, WALNUT_00013886, WALNUT_00013892, WALNUT_00013921, WALNUT_00013927, WALNUT_00013935, WALNUT_00013936, WALNUT_00013938, WALNUT_00013941, WALNUT_00013942, WALNUT_00013946, WALNUT_00013947, WALNUT_00013952,
WALNUT_00013963, WALNUT_00013966, WALNUT_00013975, WALNUT_00013987, WALNUT_00013993, WALNUT_00013996, WALNUT_00014003, WALNUT_00014006, WALNUT_00014013, WALNUT_00014015, WALNUT_00014021, WALNUT_00014029, WALNUT_00014044, WALNUT_00014059, WALNUT_00014060, WALNUT_00014077, WALNUT_00014078, WALNUT_00014080, WALNUT_00014081, WALNUT_00014085, WALNUT_00014100, WALNUT_00014104, WALNUT_00014115, WALNUT_00014118, WALNUT_00014125,
WALNUT_00014139, WALNUT_00014145, WALNUT_00014146, WALNUT_00014152, WALNUT_00014153, WALNUT_00014156, WALNUT_00014160, WALNUT_00014180, WALNUT_00014192, WALNUT_00014217, WALNUT_00014234, WALNUT_00014238, WALNUT_00014244, WALNUT_00014255, WALNUT_00014265, WALNUT_00014266, WALNUT_00014274, WALNUT_00014279, WALNUT_00014285, WALNUT_00014295, WALNUT_00014306, WALNUT_00014310, WALNUT_00014337, WALNUT_00014341, WALNUT_00014344,
WALNUT_00014359, WALNUT_00014361, WALNUT_00014365, WALNUT_00014381, WALNUT_00014382, WALNUT_00014388, WALNUT_00014392, WALNUT_00014397, WALNUT_00014404, WALNUT_00014409, WALNUT_00014413, WALNUT_00014415, WALNUT_00014417, WALNUT_00014422, WALNUT_00014430, WALNUT_00014437, WALNUT_00014466, WALNUT_00014467, WALNUT_00014468, WALNUT_00014479, WALNUT_00014503, WALNUT_00014506, WALNUT_00014507, WALNUT_00014512, WALNUT_00014513,
WALNUT_00014525, WALNUT_00014530, WALNUT_00014533, WALNUT_00014539, WALNUT_00014540, WALNUT_00014546, WALNUT_00014554, WALNUT_00014557, WALNUT_00014565, WALNUT_00014566, WALNUT_00014571, WALNUT_00014595, WALNUT_00014598, WALNUT_00014601, WALNUT_00014604, WALNUT_00014605, WALNUT_00014613, WALNUT_00014633, WALNUT_00014636, WALNUT_00014637, WALNUT_00014639, WALNUT_00014662, WALNUT_00014668, WALNUT_00014673, WALNUT_00014681,
WALNUT_00014687, WALNUT_00014688, WALNUT_00014689, WALNUT_00014702, WALNUT_00014703, WALNUT_00014710, WALNUT_00014720, WALNUT_00014740, WALNUT_00014742, WALNUT_00014743, WALNUT_00014754, WALNUT_00014758, WALNUT_00014767, WALNUT_00014772, WALNUT_00014784, WALNUT_00014790, WALNUT_00014795, WALNUT_00014804, WALNUT_00014806, WALNUT_00014809, WALNUT_00014812, WALNUT_00014813, WALNUT_00014814, WALNUT_00014818, WALNUT_00014820,
WALNUT_00014827, WALNUT_00014831, WALNUT_00014837, WALNUT_00014848, WALNUT_00014850, WALNUT_00014851, WALNUT_00014857, WALNUT_00014860, WALNUT_00014863, WALNUT_00014870, WALNUT_00014880, WALNUT_00014881, WALNUT_00014889, WALNUT_00014897, WALNUT_00014898, WALNUT_00014903, WALNUT_00014912, WALNUT_00014915, WALNUT_00014916, WALNUT_00014921, WALNUT_00014922, WALNUT_00014923, WALNUT_00014926, WALNUT_00014928, WALNUT_00014936,
WALNUT_00014937, WALNUT_00014948, WALNUT_00014972, WALNUT_00014996, WALNUT_00015000, WALNUT_00015009, WALNUT_00015013, WALNUT_00015019, WALNUT_00015026, WALNUT_00015033, WALNUT_00015034, WALNUT_00015043, WALNUT_00015045, WALNUT_00015046, WALNUT_00015052, WALNUT_00015061, WALNUT_00015068, WALNUT_00015076, WALNUT_00015098, WALNUT_00015100, WALNUT_00015107, WALNUT_00015118, WALNUT_00015139, WALNUT_00015154, WALNUT_00015158,
WALNUT_00015162, WALNUT_00015168, WALNUT_00015174, WALNUT_00015185, WALNUT_00015189, WALNUT_00015192, WALNUT_00015197, WALNUT_00015198, WALNUT_00015201, WALNUT_00015204, WALNUT_00015206, WALNUT_00015211, WALNUT_00015237, WALNUT_00015242, WALNUT_00015244, WALNUT_00015248, WALNUT_00015250, WALNUT_00015262, WALNUT_00015283, WALNUT_00015291, WALNUT_00015292, WALNUT_00015295, WALNUT_00015299, WALNUT_00015305, WALNUT_00015306,
WALNUT_00015307, WALNUT_00015311, WALNUT_00015312, WALNUT_00015314, WALNUT_00015320, WALNUT_00015324, WALNUT_00015348, WALNUT_00015361, WALNUT_00015371, WALNUT_00015380, WALNUT_00015382, WALNUT_00015386, WALNUT_00015393, WALNUT_00015394, WALNUT_00015395, WALNUT_00015401, WALNUT_00015415, WALNUT_00015423, WALNUT_00015432, WALNUT_00015436, WALNUT_00015440, WALNUT_00015442, WALNUT_00015444, WALNUT_00015446, WALNUT_00015449,
WALNUT_00015451, WALNUT_00015455, WALNUT_00015458, WALNUT_00015459, WALNUT_00015466, WALNUT_00015476, WALNUT_00015482, WALNUT_00015503, WALNUT_00015519, WALNUT_00015557, WALNUT_00015567, WALNUT_00015568, WALNUT_00015612, WALNUT_00015613, WALNUT_00015616, WALNUT_00015617, WALNUT_00015620, WALNUT_00015621, WALNUT_00015626, WALNUT_00015633, WALNUT_00015634, WALNUT_00015636, WALNUT_00015641, WALNUT_00015643, WALNUT_00015646,
WALNUT_00015647, WALNUT_00015653, WALNUT_00015665, WALNUT_00015678, WALNUT_00015689, WALNUT_00015690, WALNUT_00015693, WALNUT_00015694, WALNUT_00015704, WALNUT_00015707, WALNUT_00015722, WALNUT_00015725, WALNUT_00015734, WALNUT_00015737, WALNUT_00015744, WALNUT_00015746, WALNUT_00015749, WALNUT_00015757, WALNUT_00015769, WALNUT_00015776, WALNUT_00015788, WALNUT_00015796, WALNUT_00015806, WALNUT_00015813, WALNUT_00015815,
WALNUT_00015819, WALNUT_00015820, WALNUT_00015843, WALNUT_00015844, WALNUT_00015859, WALNUT_00015861, WALNUT_00015862, WALNUT_00015864, WALNUT_00015876, WALNUT_00015880, WALNUT_00015884, WALNUT_00015885, WALNUT_00015888, WALNUT_00015893, WALNUT_00015894, WALNUT_00015898, WALNUT_00015910, WALNUT_00015914, WALNUT_00015924, WALNUT_00015945, WALNUT_00015951, WALNUT_00015954, WALNUT_00015962, WALNUT_00015963, WALNUT_00015968,
WALNUT_00015972, WALNUT_00015985, WALNUT_00015989, WALNUT_00015994, WALNUT_00015996, WALNUT_00016010, WALNUT_00016016, WALNUT_00016017, WALNUT_00016019, WALNUT_00016021, WALNUT_00016022, WALNUT_00016025, WALNUT_00016028, WALNUT_00016039, WALNUT_00016041, WALNUT_00016051, WALNUT_00016064, WALNUT_00016090, WALNUT_00016092, WALNUT_00016104, WALNUT_00016105, WALNUT_00016110, WALNUT_00016114, WALNUT_00016115, WALNUT_00016116,
WALNUT_00016118, WALNUT_00016123, WALNUT_00016129, WALNUT_00016130, WALNUT_00016132, WALNUT_00016135, WALNUT_00016145, WALNUT_00016147, WALNUT_00016149, WALNUT_00016166, WALNUT_00016171, WALNUT_00016175, WALNUT_00016176, WALNUT_00016190, WALNUT_00016198, WALNUT_00016216, WALNUT_00016227, WALNUT_00016233, WALNUT_00016252, WALNUT_00016254, WALNUT_00016260, WALNUT_00016263, WALNUT_00016274, WALNUT_00016280, WALNUT_00016281,
WALNUT_00016283, WALNUT_00016284, WALNUT_00016288, WALNUT_00016316, WALNUT_00016317, WALNUT_00016318, WALNUT_00016321, WALNUT_00016322, WALNUT_00016341, WALNUT_00016342, WALNUT_00016353, WALNUT_00016357, WALNUT_00016363, WALNUT_00016368, WALNUT_00016380, WALNUT_00016392, WALNUT_00016393, WALNUT_00016406, WALNUT_00016407, WALNUT_00016414, WALNUT_00016416, WALNUT_00016419, WALNUT_00016427, WALNUT_00016433, WALNUT_00016439,
WALNUT_00016441, WALNUT_00016449, WALNUT_00016451, WALNUT_00016452, WALNUT_00016464, WALNUT_00016465, WALNUT_00016468, WALNUT_00016469, WALNUT_00016474, WALNUT_00016493, WALNUT_00016497, WALNUT_00016498, WALNUT_00016503, WALNUT_00016505, WALNUT_00016514, WALNUT_00016519, WALNUT_00016523, WALNUT_00016528, WALNUT_00016529, WALNUT_00016537, WALNUT_00016539, WALNUT_00016549, WALNUT_00016551, WALNUT_00016559, WALNUT_00016560,
WALNUT_00016577, WALNUT_00016583, WALNUT_00016597, WALNUT_00016599, WALNUT_00016610, WALNUT_00016622, WALNUT_00016623, WALNUT_00016625, WALNUT_00016628, WALNUT_00016638, WALNUT_00016643, WALNUT_00016647, WALNUT_00016654, WALNUT_00016655, WALNUT_00016656, WALNUT_00016661, WALNUT_00016678, WALNUT_00016692, WALNUT_00016694, WALNUT_00016700, WALNUT_00016703, WALNUT_00016709, WALNUT_00016711, WALNUT_00016737, WALNUT_00016750,
WALNUT_00016755, WALNUT_00016756, WALNUT_00016775, WALNUT_00016781, WALNUT_00016789, WALNUT_00016793, WALNUT_00016801, WALNUT_00016841, WALNUT_00016849, WALNUT_00016861, WALNUT_00016872, WALNUT_00016873, WALNUT_00016882, WALNUT_00016915, WALNUT_00016918, WALNUT_00016932, WALNUT_00016937, WALNUT_00016938, WALNUT_00016944, WALNUT_00016948, WALNUT_00016950, WALNUT_00016951, WALNUT_00016971, WALNUT_00016989, WALNUT_00016992,
WALNUT_00017000, WALNUT_00017015, WALNUT_00017024, WALNUT_00017025, WALNUT_00017027, WALNUT_00017035, WALNUT_00017036, WALNUT_00017038, WALNUT_00017048, WALNUT_00017052, WALNUT_00017062, WALNUT_00017063, WALNUT_00017066, WALNUT_00017069, WALNUT_00017071, WALNUT_00017075, WALNUT_00017077, WALNUT_00017082, WALNUT_00017087, WALNUT_00017088, WALNUT_00017098, WALNUT_00017100, WALNUT_00017101, WALNUT_00017109, WALNUT_00017111,
WALNUT_00017112, WALNUT_00017114, WALNUT_00017118, WALNUT_00017129, WALNUT_00017135, WALNUT_00017146, WALNUT_00017147, WALNUT_00017165, WALNUT_00017175, WALNUT_00017188, WALNUT_00017200, WALNUT_00017215, WALNUT_00017218, WALNUT_00017238, WALNUT_00017239, WALNUT_00017243, WALNUT_00017244, WALNUT_00017248, WALNUT_00017271, WALNUT_00017274, WALNUT_00017276, WALNUT_00017277, WALNUT_00017280, WALNUT_00017281, WALNUT_00017289,
WALNUT_00017292, WALNUT_00017293, WALNUT_00017306, WALNUT_00017315, WALNUT_00017342, WALNUT_00017347, WALNUT_00017348, WALNUT_00017352, WALNUT_00017353, WALNUT_00017365, WALNUT_00017367, WALNUT_00017382, WALNUT_00017399, WALNUT_00017403, WALNUT_00017404, WALNUT_00017411, WALNUT_00017414, WALNUT_00017417, WALNUT_00017455, WALNUT_00017456, WALNUT_00017461, WALNUT_00017464, WALNUT_00017466, WALNUT_00017468, WALNUT_00017472,
WALNUT_00017473, WALNUT_00017504, WALNUT_00017515, WALNUT_00017516, WALNUT_00017519, WALNUT_00017522, WALNUT_00017528, WALNUT_00017535, WALNUT_00017536, WALNUT_00017538, WALNUT_00017539, WALNUT_00017540, WALNUT_00017542, WALNUT_00017543, WALNUT_00017544, WALNUT_00017546, WALNUT_00017554, WALNUT_00017567, WALNUT_00017568, WALNUT_00017595, WALNUT_00017609, WALNUT_00017615, WALNUT_00017616, WALNUT_00017629, WALNUT_00017633,
WALNUT_00017645, WALNUT_00017654, WALNUT_00017662, WALNUT_00017668, WALNUT_00017669, WALNUT_00017683, WALNUT_00017686, WALNUT_00017693, WALNUT_00017696, WALNUT_00017700, WALNUT_00017714, WALNUT_00017721, WALNUT_00017724, WALNUT_00017729, WALNUT_00017753, WALNUT_00017756, WALNUT_00017763, WALNUT_00017766, WALNUT_00017772, WALNUT_00017775, WALNUT_00017788, WALNUT_00017790, WALNUT_00017792, WALNUT_00017794, WALNUT_00017800,
WALNUT_00017805, WALNUT_00017807, WALNUT_00017815, WALNUT_00017816, WALNUT_00017818, WALNUT_00017824, WALNUT_00017827, WALNUT_00017835, WALNUT_00017842, WALNUT_00017845, WALNUT_00017851, WALNUT_00017854, WALNUT_00017874, WALNUT_00017897, WALNUT_00017899, WALNUT_00017912, WALNUT_00017913, WALNUT_00017926, WALNUT_00017930, WALNUT_00017935, WALNUT_00017938, WALNUT_00017948, WALNUT_00017957, WALNUT_00017975, WALNUT_00017980,
WALNUT_00017995, WALNUT_00017998, WALNUT_00017999, WALNUT_00018004, WALNUT_00018014, WALNUT_00018022, WALNUT_00018026, WALNUT_00018031, WALNUT_00018043, WALNUT_00018044, WALNUT_00018046, WALNUT_00018055, WALNUT_00018057, WALNUT_00018059, WALNUT_00018073, WALNUT_00018075, WALNUT_00018081, WALNUT_00018083, WALNUT_00018086, WALNUT_00018098, WALNUT_00018107, WALNUT_00018110, WALNUT_00018113, WALNUT_00018125, WALNUT_00018129,
WALNUT_00018142, WALNUT_00018143, WALNUT_00018147, WALNUT_00018166, WALNUT_00018169, WALNUT_00018170, WALNUT_00018172, WALNUT_00018195, WALNUT_00018218, WALNUT_00018226, WALNUT_00018229, WALNUT_00018236, WALNUT_00018244, WALNUT_00018247, WALNUT_00018249, WALNUT_00018264, WALNUT_00018267, WALNUT_00018268, WALNUT_00018279, WALNUT_00018286, WALNUT_00018317, WALNUT_00018325, WALNUT_00018338, WALNUT_00018343, WALNUT_00018349,
WALNUT_00018350, WALNUT_00018379, WALNUT_00018381, WALNUT_00018392, WALNUT_00018404, WALNUT_00018409, WALNUT_00018418, WALNUT_00018424, WALNUT_00018426, WALNUT_00018428, WALNUT_00018448, WALNUT_00018453, WALNUT_00018469, WALNUT_00018473, WALNUT_00018476, WALNUT_00018477, WALNUT_00018493, WALNUT_00018499, WALNUT_00018501, WALNUT_00018515, WALNUT_00018516, WALNUT_00018517, WALNUT_00018525, WALNUT_00018532, WALNUT_00018551,
WALNUT_00018566, WALNUT_00018585, WALNUT_00018586, WALNUT_00018591, WALNUT_00018592, WALNUT_00018598, WALNUT_00018632, WALNUT_00018644, WALNUT_00018663, WALNUT_00018679, WALNUT_00018684, WALNUT_00018703, WALNUT_00018716, WALNUT_00018732, WALNUT_00018734, WALNUT_00018750, WALNUT_00018751, WALNUT_00018752, WALNUT_00018753, WALNUT_00018754, WALNUT_00018762, WALNUT_00018765, WALNUT_00018771, WALNUT_00018774, WALNUT_00018779,
WALNUT_00018788, WALNUT_00018803, WALNUT_00018813, WALNUT_00018830, WALNUT_00018833, WALNUT_00018839, WALNUT_00018841, WALNUT_00018842, WALNUT_00018859, WALNUT_00018867, WALNUT_00018887, WALNUT_00018888, WALNUT_00018895, WALNUT_00018899, WALNUT_00018903, WALNUT_00018907, WALNUT_00018918, WALNUT_00018919, WALNUT_00018932, WALNUT_00018937, WALNUT_00018938, WALNUT_00018943, WALNUT_00018949, WALNUT_00018950, WALNUT_00018955,
WALNUT_00018976, WALNUT_00018981, WALNUT_00018984, WALNUT_00018988, WALNUT_00018991, WALNUT_00018993, WALNUT_00018998, WALNUT_00018999, WALNUT_00019004, WALNUT_00019007, WALNUT_00019008, WALNUT_00019009, WALNUT_00019015, WALNUT_00019021, WALNUT_00019037, WALNUT_00019040, WALNUT_00019042, WALNUT_00019043, WALNUT_00019054, WALNUT_00019056, WALNUT_00019058, WALNUT_00019059, WALNUT_00019063, WALNUT_00019066, WALNUT_00019082,
WALNUT_00019095, WALNUT_00019101, WALNUT_00019103, WALNUT_00019113, WALNUT_00019119, WALNUT_00019123, WALNUT_00019124, WALNUT_00019128, WALNUT_00019140, WALNUT_00019142, WALNUT_00019150, WALNUT_00019168, WALNUT_00019171, WALNUT_00019186, WALNUT_00019188, WALNUT_00019190, WALNUT_00019191, WALNUT_00019192, WALNUT_00019194, WALNUT_00019205, WALNUT_00019208, WALNUT_00019212, WALNUT_00019216, WALNUT_00019223, WALNUT_00019232,
WALNUT_00019236, WALNUT_00019243, WALNUT_00019249, WALNUT_00019261, WALNUT_00019265, WALNUT_00019275, WALNUT_00019277, WALNUT_00019283, WALNUT_00019287, WALNUT_00019293, WALNUT_00019302, WALNUT_00019305, WALNUT_00019309, WALNUT_00019323, WALNUT_00019329, WALNUT_00019363, WALNUT_00019369, WALNUT_00019377, WALNUT_00019383, WALNUT_00019392, WALNUT_00019394, WALNUT_00019399, WALNUT_00019402, WALNUT_00019408, WALNUT_00019423,
WALNUT_00019425, WALNUT_00019428, WALNUT_00019432, WALNUT_00019442, WALNUT_00019444, WALNUT_00019452, WALNUT_00019453, WALNUT_00019454, WALNUT_00019455, WALNUT_00019466, WALNUT_00019476, WALNUT_00019480, WALNUT_00019481, WALNUT_00019487, WALNUT_00019499, WALNUT_00019501, WALNUT_00019515, WALNUT_00019519, WALNUT_00019525, WALNUT_00019527, WALNUT_00019528, WALNUT_00019545, WALNUT_00019548, WALNUT_00019549, WALNUT_00019556,
WALNUT_00019561, WALNUT_00019569, WALNUT_00019574, WALNUT_00019588, WALNUT_00019595, WALNUT_00019600, WALNUT_00019606, WALNUT_00019628, WALNUT_00019629, WALNUT_00019632, WALNUT_00019634, WALNUT_00019637, WALNUT_00019639, WALNUT_00019649, WALNUT_00019654, WALNUT_00019664, WALNUT_00019671, WALNUT_00019678, WALNUT_00019683, WALNUT_00019687, WALNUT_00019688, WALNUT_00019689, WALNUT_00019696, WALNUT_00019700, WALNUT_00019703,
WALNUT_00019712, WALNUT_00019713, WALNUT_00019715, WALNUT_00019722, WALNUT_00019743, WALNUT_00019780, WALNUT_00019781, WALNUT_00019784, WALNUT_00019785, WALNUT_00019799, WALNUT_00019800, WALNUT_00019801, WALNUT_00019810, WALNUT_00019816, WALNUT_00019817, WALNUT_00019821, WALNUT_00019826, WALNUT_00019841, WALNUT_00019844, WALNUT_00019864, WALNUT_00019886, WALNUT_00019894, WALNUT_00019895, WALNUT_00019897, WALNUT_00019902,
WALNUT_00019905, WALNUT_00019927, WALNUT_00019929, WALNUT_00019933, WALNUT_00019934, WALNUT_00019946, WALNUT_00019951, WALNUT_00019976, WALNUT_00019987, WALNUT_00019992, WALNUT_00019993, WALNUT_00019994, WALNUT_00019996, WALNUT_00020001, WALNUT_00020002, WALNUT_00020004, WALNUT_00020025, WALNUT_00020031, WALNUT_00020033, WALNUT_00020036, WALNUT_00020038, WALNUT_00020039, WALNUT_00020045, WALNUT_00020046, WALNUT_00020069,
WALNUT_00020075, WALNUT_00020084, WALNUT_00020088, WALNUT_00020091, WALNUT_00020104, WALNUT_00020134, WALNUT_00020140, WALNUT_00020143, WALNUT_00020145, WALNUT_00020156, WALNUT_00020170, WALNUT_00020174, WALNUT_00020179, WALNUT_00020181, WALNUT_00020186, WALNUT_00020193, WALNUT_00020195, WALNUT_00020197, WALNUT_00020200, WALNUT_00020204, WALNUT_00020207, WALNUT_00020211, WALNUT_00020214, WALNUT_00020220, WALNUT_00020222,
WALNUT_00020224, WALNUT_00020226, WALNUT_00020228, WALNUT_00020229, WALNUT_00020230, WALNUT_00020233, WALNUT_00020234, WALNUT_00020238, WALNUT_00020252, WALNUT_00020253, WALNUT_00020260, WALNUT_00020261, WALNUT_00020263, WALNUT_00020269, WALNUT_00020274, WALNUT_00020279, WALNUT_00020290, WALNUT_00020293, WALNUT_00020304, WALNUT_00020307, WALNUT_00020340, WALNUT_00020341, WALNUT_00020347, WALNUT_00020349, WALNUT_00020351,
WALNUT_00020356, WALNUT_00020359, WALNUT_00020361, WALNUT_00020362, WALNUT_00020366, WALNUT_00020370, WALNUT_00020372, WALNUT_00020383, WALNUT_00020394, WALNUT_00020404, WALNUT_00020419, WALNUT_00020431, WALNUT_00020432, WALNUT_00020456, WALNUT_00020460, WALNUT_00020464, WALNUT_00020478, WALNUT_00020481, WALNUT_00020486, WALNUT_00020488, WALNUT_00020489, WALNUT_00020506, WALNUT_00020512, WALNUT_00020515, WALNUT_00020520,
WALNUT_00020525, WALNUT_00020528, WALNUT_00020532, WALNUT_00020543, WALNUT_00020544, WALNUT_00020545, WALNUT_00020549, WALNUT_00020552, WALNUT_00020557, WALNUT_00020561, WALNUT_00020564, WALNUT_00020569, WALNUT_00020595, WALNUT_00020612, WALNUT_00020617, WALNUT_00020620, WALNUT_00020623, WALNUT_00020626, WALNUT_00020627, WALNUT_00020634, WALNUT_00020642, WALNUT_00020647, WALNUT_00020660, WALNUT_00020665, WALNUT_00020672

Regulon: WALNUT_00031458 targets
